# Protein homeostasis > ubiquitin-proteasome system > membrane-associated protein degradation > lipid droplet-associated protein degradation (LDAD)

Organism: Eragrostis curvula
Source: MapMan bin assignment (PLAZA 5.0)

Protein homeostasis > ubiquitin-proteasome system > membrane-associated protein degradation > lipid droplet-associated protein degradation (LDAD) > substrate-to-CDC48 bridging factor (PUX10) (1):
EJB05_23688

Identifier: 19.2.4.4
Parent bin: Protein homeostasis > ubiquitin-proteasome system > membrane-associated protein degradation
Child terms with annotated genes: Protein homeostasis > ubiquitin-proteasome system > membrane-associated protein degradation > lipid droplet-associated protein degradation (LDAD) > substrate-to-CDC48 bridging factor (PUX10) (1)
